Organism: Candidatus Liberibacter americanus str. Sao Paulo. Proteins placed by automatic annotation (unreviewed entries).

Sub-pathway: (S)-tetrahydrodipicolinate from L-aspartate
Step 1 of 4: aspartate kinase (EC 2.7.2.4). Genes: lysC (lam_583, U6B4V8)
  L-aspartate + ATP = 4-phospho-L-aspartate + ADP [RHEA:23776]
Step 2 of 4: aspartate-semialdehyde dehydrogenase (EC 1.2.1.11). Genes: asd (lam_377, U6B3W8)
  L-aspartate 4-semialdehyde + phosphate + NADP(+) = 4-phospho-L-aspartate + NADPH + H(+) [RHEA:24284]
Step 3 of 4: 4-hydroxy-tetrahydrodipicolinate synthase (EC 4.3.3.7). Genes: dapA (lam_958, U6B688)
  L-aspartate 4-semialdehyde + pyruvate = (2S,4S)-4-hydroxy-2,3,4,5-tetrahydrodipicolinate + H2O + H(+) [RHEA:34171]
Step 4 of 4: 4-hydroxy-tetrahydrodipicolinate reductase (EC 1.17.1.8). Genes: dapB (lam_871, U6B581)
  (S)-2,3,4,5-tetrahydrodipicolinate + NADP(+) + H2O = (2S,4S)-4-hydroxy-2,3,4,5-tetrahydrodipicolinate + NADPH + H(+) [RHEA:35331]
  (S)-2,3,4,5-tetrahydrodipicolinate + NAD(+) + H2O = (2S,4S)-4-hydroxy-2,3,4,5-tetrahydrodipicolinate + NADH + H(+) [RHEA:35323]

Sub-pathway: LL-2,6-diaminopimelate from (S)-tetrahydrodipicolinate (succinylase route)
Step 1 of 3: 2,3,4,5-tetrahydropyridine-2,6-dicarboxylate N-succinyltransferase (EC 2.3.1.117). Genes: dapD (lam_179, U6B4J7)
  (S)-2,3,4,5-tetrahydrodipicolinate + succinyl-CoA + H2O = (S)-2-succinylamino-6-oxoheptanedioate + CoA [RHEA:17325]
Step 3 of 3: succinyl-diaminopimelate desuccinylase (EC 3.5.1.18). Genes: argE (lam_178, U6B729)
  N-succinyl-(2S,6S)-2,6-diaminopimelate + H2O = (2S,6S)-2,6-diaminopimelate + succinate [RHEA:22608]

Sub-pathway: DL-2,6-diaminopimelate from LL-2,6-diaminopimelate
Step 1 of 1: diaminopimelate epimerase (EC 5.1.1.7). Genes: dapF (lam_242, U6B3U7)
  (2S,6S)-2,6-diaminopimelate = meso-2,6-diaminopimelate [RHEA:15393]

Sub-pathway: L-lysine from DL-2,6-diaminopimelate
Step 1 of 1: diaminopimelate decarboxylase (EC 4.1.1.20). Genes: lysA (lam_277, U6B4V6)
  meso-2,6-diaminopimelate + H(+) = L-lysine + CO2 [RHEA:15101]

Pathway: L-lysine biosynthesis via DAP pathway (amino-acid biosynthesis) in Candidatus Liberibacter americanus str. Sao Paulo.
